Organism: Monodon monoceros. Proteins placed by automatic annotation (unreviewed entries).

Sub-pathway: malonyl-CoA from acetyl-CoA
Step 1 of 1: acetyl-CoA carboxylase (EC 6.4.1.2). Genes: ACACB (A0A8C6BBA6), ACACA (A0A8C6C0U1)
  hydrogencarbonate + acetyl-CoA + ATP = malonyl-CoA + ADP + phosphate + H(+) [RHEA:11308]

Pathway: malonyl-CoA biosynthesis (lipid metabolism) in Monodon monoceros.
